Alanine and Aspartate Metabolism in Mycobacterium fallax DSM 44179
Subsystem of EMBL GEMs Mycobacterium fallax DSM 44179, a genome-scale metabolic model of Mycobacterium fallax DSM 44179. It holds 7 reactions and 8 genes.
The model file names no subsystems; reactions are grouped by the subsystem or pathway that their identifiers have in BiGG, VMH, KEGG or MetaCyc, so a group may be only a fragment of its pathway.

- L-Alanine <-> D-Alanine in the cytosol. Alanine racemase (EC 5.1.1.1), encoded by WP_085092552.1.
- D-Alanine + Flavin adenine dinucleotide oxidized + H2O -> Flavin adenine dinucleotide reduced + Ammonium + Pyruvate in the cytosol. D-Amino acid dehydrogenase (EC 1.4.99.1), encoded by WP_085093379.1.
- 2-Oxoglutarate + L-Alanine <-> L-Glutamate + Pyruvate in the cytosol. L-alanine transaminase (EC 2.6.1.2), encoded by WP_085092540.1.
- 2-Oxoglutarate + L-Aspartate <-> L-Glutamate + Oxaloacetate in the cytosol. Aspartate transaminase (EC 2.6.1.1), encoded by WP_085095909.1 or WP_085096807.1.
- L-Asparagine + H2O -> L-Aspartate + Ammonium in the cytosol. L-asparaginase (EC 3.5.1.38), encoded by WP_085098455.1.
- L-Aspartate + ATP + L-Glutamine + H2O -> AMP + L-Asparagine + L-Glutamate + H+ + Diphosphate in the cytosol. Asparagine synthase (glutamine-hydrolysing) (EC 6.3.5.4), encoded by WP_085101250.1.
- L-Aspartate + H2O + O2 -> Hydrogen peroxide + Ammonium + Oxaloacetate in the cytosol. L-aspartate oxidase (EC 1.4.3.2), encoded by WP_085098390.1.

Genes: WP_085092552.1, WP_085092540.1, WP_085098455.1, WP_085101250.1, WP_085098390.1, WP_085095909.1, WP_085096807.1, WP_085093379.1